Organism: Citrus clementina
Source: MapMan bin assignment (PLAZA 5.0)

Genes assigned to this bin (1):
- LOC18036320 (probable GTP diphosphokinase RSH2, chloroplastic)

MapMan bin: Multi-process regulation > ppGpp (hyperphosphorylated guanylate) signalling > bifunctional ppGpp synthetase and hydrolase (RSH)
Identifier: 27.13.2
Parent bin: Multi-process regulation > ppGpp (hyperphosphorylated guanylate) signalling
